Membrane Lipid Metabolism in Chitiniphilus shinanonensis DSM 23277
Subsystem of EMBL GEMs Chitiniphilus shinanonensis DSM 23277, a genome-scale metabolic model of Chitiniphilus shinanonensis DSM 23277. It holds 47 reactions and 20 genes.
The model file names no subsystems; reactions are grouped by the subsystem or pathway that their identifiers have in BiGG, VMH, KEGG or MetaCyc, so a group may be only a fragment of its pathway.

1. Acyl-CoA dehydrogenase (butanoyl-CoA) (ACOAD1f), EC 1.3.99.3
   Butanoyl-CoA + FAD <=> Crotonoyl-CoA + FADH2  (cytosol)
   Genes: WP_018749112.1 or WP_085951151.1

2. Acyl-CoA dehydrogenase (hexanoyl-CoA) (ACOAD2f), EC 1.3.99.3
   FAD + Hexanoyl-CoA (n-C6:0CoA) <=> FADH2 + Trans-Hex-2-enoyl-CoA  (cytosol)
   Genes: WP_018749112.1 or WP_085951151.1

3. Acyl-CoA dehydrogenase (octanoyl-CoA) (ACOAD3f), EC 1.3.99.3
   FAD + Octanoyl-CoA (n-C8:0CoA) <=> FADH2 + Trans-Oct-2-enoyl-CoA  (cytosol)
   Genes: WP_018749112.1 or WP_085951151.1

4. 3-hydroxyacyl-CoA dehydratase (3-hydroxyoctanoyl-CoA) (ECOAH3), EC 4.2.1.74
   (S)-3-Hydroxyoctanoyl-CoA <=> H2O + Trans-Oct-2-enoyl-CoA  (cytosol)

5. Acyl-CoA dehydrogenase (dodecanoyl-CoA) (ACOAD5f), EC 1.3.99.3
   Dodecanoyl-CoA (n-C12:0CoA) + FAD => Trans-Dodec-2-enoyl-CoA + FADH2  (cytosol)
   Genes: WP_018749112.1 or WP_085951151.1

6. 3-hydroxyacyl-CoA dehydratase (3-hydroxydodecanoyl-CoA) (ECOAH5), EC 4.2.1.74
   (S)-3-Hydroxydodecanoyl-CoA <=> Trans-Dodec-2-enoyl-CoA + H2O  (cytosol)

7. Acyl-CoA dehydrogenase (tetradecanoyl-CoA) (ACOAD6f), EC 1.3.99.3
   FAD + Tetradecanoyl-CoA (n-C14:0CoA) <=> FADH2 + Trans-Tetradec-2-enoyl-CoA  (cytosol)
   Genes: WP_018749112.1 or WP_085951151.1

8. 3-cis-2-trans-enoyl-CoA isomerase (CTECOAI6), EC 5.3.3.8
   Tetradecenoyl-CoA (n-C14:1CoA) <=> Trans-Tetradec-2-enoyl-CoA  (cytosol)
   Genes: WP_018748182.1

9. Acyl-CoA dehydrogenase (octadecanoyl-CoA) (ACOAD8f)
   FAD + Stearoyl-CoA (n-C18:0CoA) <=> FADH2 + Trans-Octadec-2-enoyl-CoA  (cytosol)
   Genes: WP_018749112.1 or WP_085951151.1

10. 3-cis-2-trans-enoyl-CoA isomerase (CTECOAI8), EC 5.3.3.8
   Octadecenoyl-CoA (n-C18:1CoA) <=> Trans-Octadec-2-enoyl-CoA  (cytosol)
   Genes: WP_018748182.1

11. 3-hydroxyacyl-CoA dehydratase (3-hydroxyoctadecanoyl-CoA) (ECOAH8), EC 4.2.1.134
   (S)-3-Hydroxyoctadecanoyl-CoA <=> H2O + Trans-Octadec-2-enoyl-CoA  (cytosol)

12. 3-cis-2-trans-enoyl-CoA isomerase (CTECOAI7), EC 5.3.3.8
   Hexadecenoyl-CoA (n-C16:1CoA) <=> Trans-Hexadec-2-enoyl-CoA  (cytosol)
   Genes: WP_018748182.1

13. Acyl-CoA dehydrogenase (hexadecanoyl-CoA) (ACOAD7f), EC 1.3.99.3
   FAD + Palmitoyl-CoA (n-C16:0CoA) <=> FADH2 + Trans-Hexadec-2-enoyl-CoA  (cytosol)
   Genes: WP_018749112.1 or WP_085951151.1

14. 3-hydroxyacyl-CoA dehydrogenase (3-oxooctadecanoyl-CoA) (HACD8i), EC 1.1.1.35
   (S)-3-Hydroxyoctadecanoyl-CoA + NAD+ => 3-Oxooctadecanoyl-CoA + H+ + NADH  (cytosol)
   Genes: WP_018748182.1

15. Acetyl-CoA acyltransferase (hexadecanoyl-CoA), (r) (ACACT8r)
   3-Oxooctadecanoyl-CoA + CoA <=> Acetyl-CoA + Palmitoyl-CoA (n-C16:0CoA)  (cytosol)

16. Acetyl-CoA C-acetyltransferase (ACACT1r), EC 2.3.1.9
   2 Acetyl-CoA <=> Acetoacetyl-CoA + CoA  (cytosol)
   Genes: WP_018747562.1 or WP_018747905.1

17. 3-hydroxyacyl-CoA dehydrogenase (acetoacetyl-CoA) (HACD1), EC 1.1.1.35
   Acetoacetyl-CoA + H+ + NADH <=> (S)-3-Hydroxybutanoyl-CoA + NAD+  (cytosol)

18. 3-hydroxyacyl-CoA dehydrogenase (acetoacetyl-CoA) (HACD1i), EC 1.1.1.35
   (S)-3-Hydroxybutanoyl-CoA + NAD+ => Acetoacetyl-CoA + H+ + NADH  (cytosol)
   Genes: WP_018748182.1

19. Acetyl-CoA C-acyltransferase (butanoyl-CoA) (r) (ACACT2r), EC 2.3.1.9
   Acetyl-CoA + Butanoyl-CoA <=> 3-Oxohexanoyl-CoA + CoA  (cytosol)
   Genes: WP_018747562.1 or WP_018747905.1

20. 3-hydroxyacyl-CoA dehydrogenase (3-oxohexanoyl-CoA) (HACD2), EC 1.1.1.35
   3-Oxohexanoyl-CoA + H+ + NADH <=> (S)-3-Hydroxyhexanoyl-CoA + NAD+  (cytosol)
   Genes: WP_018747906.1

21. 3-hydroxyacyl-CoA dehydrogenase (3-oxohexanoyl-CoA) (HACD2i), EC 1.1.1.35
   (S)-3-Hydroxyhexanoyl-CoA + NAD+ => 3-Oxohexanoyl-CoA + H+ + NADH  (cytosol)
   Genes: WP_018748182.1

22. Acetyl-CoA C-acyltransferase (hexanoyl-CoA) (r) (ACACT3r), EC 2.3.1.9
   Acetyl-CoA + Hexanoyl-CoA (n-C6:0CoA) <=> 3-Oxooctanoyl-CoA + CoA  (cytosol)
   Genes: WP_018747905.1

23. 3-hydroxyacyl-CoA dehydrogenase (3-oxooctanoyl-CoA) (HACD3), EC 1.1.1.35
   3-Oxooctanoyl-CoA + H+ + NADH <=> (S)-3-Hydroxyoctanoyl-CoA + NAD+  (cytosol)
   Genes: WP_018747906.1

24. 3-hydroxyacyl-CoA dehydrogenase (3-oxooctanoyl-CoA) (HACD3i), EC 1.1.1.35
   (S)-3-Hydroxyoctanoyl-CoA + NAD+ => 3-Oxooctanoyl-CoA + H+ + NADH  (cytosol)
   Genes: WP_018748182.1

25. Acetyl-CoA C-acyltransferase (octanoyl-CoA) (r) (ACACT4r), EC 2.3.1.9
   Acetyl-CoA + Octanoyl-CoA (n-C8:0CoA) <=> 3-Oxodecanoyl-CoA + CoA  (cytosol)
   Genes: WP_018747905.1

26. 3-hydroxyacyl-CoA dehydrogenase (3-oxodecanoyl-CoA) (HACD4), EC 1.1.1.35
   3-Oxodecanoyl-CoA + H+ + NADH <=> (S)-3-Hydroxydecanoyl-CoA + NAD+  (cytosol)
   Genes: WP_018747906.1

27. 3-hydroxyacyl-CoA dehydrogenase (3-oxodecanoyl-CoA) (HACD4i), EC 1.1.1.35
   (S)-3-Hydroxydecanoyl-CoA + NAD+ => 3-Oxodecanoyl-CoA + H+ + NADH  (cytosol)
   Genes: WP_018748182.1

28. Acetyl-CoA C-acyltransferase (dodecanoyl-CoA) (r) (ACACT6r), EC 2.3.1.9
   Acetyl-CoA + Dodecanoyl-CoA (n-C12:0CoA) <=> 3-Oxotetradecanoyl-CoA + CoA  (cytosol)
   Genes: WP_018747905.1

29. 3-hydroxyacyl-CoA dehydrogenase (3-oxotetradecanoyl-CoA) (HACD6), EC 1.1.1.35
   3-Oxotetradecanoyl-CoA + H+ + NADH <=> (S)-3-Hydroxytetradecanoyl-CoA + NAD+  (cytosol)
   Genes: WP_018747906.1

30. 3-hydroxyacyl-CoA dehydrogenase (3-oxotetradecanoyl-CoA) (HACD6i), EC 1.1.1.35
   (S)-3-Hydroxytetradecanoyl-CoA + NAD+ => 3-Oxotetradecanoyl-CoA + H+ + NADH  (cytosol)
   Genes: WP_018748182.1

31. Acetyl-CoA C-acyltransferase (tetradecanoyl-CoA) (r) (ACACT7r), EC 2.3.1.9
   Acetyl-CoA + Tetradecanoyl-CoA (n-C14:0CoA) <=> 3-Oxohexadecanoyl-CoA + CoA  (cytosol)
   Genes: WP_018747905.1

32. 3-hydroxyacyl-CoA dehydrogenase (3-oxohexadecanoyl-CoA) (HACD7), EC 1.1.1.35
   3-Oxohexadecanoyl-CoA + H+ + NADH <=> (S)-3-Hydroxyhexadecanoyl-CoA + NAD+  (cytosol)
   Genes: WP_018747906.1

33. 3-hydroxyacyl-CoA dehydrogenase (3-oxohexadecanoyl-CoA) (HACD7i), EC 1.1.1.35
   (S)-3-Hydroxyhexadecanoyl-CoA + NAD+ => 3-Oxohexadecanoyl-CoA + H+ + NADH  (cytosol)
   Genes: WP_018748182.1

34. Acetyl-CoA carboxylase (ACCOAC), EC 6.4.1.2
   Acetyl-CoA + ATP + Bicarbonate => ADP + H+ + Malonyl-CoA + Phosphate  (cytosol)
   Genes: WP_018746964.1 and WP_018746965.1 and WP_018747694.1 and WP_018747961.1

35. Malonyl-CoA-ACP transacylase (MCOATA), EC 2.3.1.86
   Acyl carrier protein + Malonyl-CoA <=> CoA + Malonyl-[acyl-carrier protein]  (cytosol)
   Genes: WP_018747102.1 or (WP_018747102.1 and WP_018747104.1)

36. Fatty acid biosynthesis (n-C12:0) (C120SN)
   Acetoacetyl-ACP + 14 H+ + 4 Malonyl-[acyl-carrier protein] + 10 NADPH => 4 Acyl carrier protein + 4 CO2 + Dodecanoyl-ACP (n-C12:0ACP) + 5 H2O + 10 NADP+  (cytosol)
   Genes: WP_018747105.1 and WP_018749191.1 and WP_026262817.1 and WP_026262870.1

37. Acetyl-CoA ACP transacylase (ACOATA), EC 2.3.1.86
   Acyl carrier protein + Acetyl-CoA <=> Acetyl-ACP + CoA  (cytosol)
   Genes: WP_018746416.1 or WP_018746466.1 or WP_018747101.1 or WP_018747105.1 or (WP_018747101.1 and WP_018747104.1)

38. Beta-ketoacyl-ACP synthase (KAS14), EC 2.3.1.86
   Acetyl-ACP + H+ + Malonyl-[acyl-carrier protein] => Acyl carrier protein + Acetoacetyl-ACP + CO2  (cytosol)
   Genes: WP_018746415.1 or WP_018746416.1 or WP_018746466.1 or WP_018747105.1

39. Fatty acid biosynthesis (n-C14:0) (C140SN)
   Acetoacetyl-ACP + 17 H+ + 5 Malonyl-[acyl-carrier protein] + 12 NADPH => 5 Acyl carrier protein + 5 CO2 + 6 H2O + Myristoyl-ACP (n-C14:0ACP) + 12 NADP+  (cytosol)
   Genes: WP_018747105.1 and WP_018749191.1 and WP_026262817.1 and WP_026262870.1

40. Fatty acid biosynthesis (n-C16:0) (C160SN)
   Acetoacetyl-ACP + 20 H+ + 6 Malonyl-[acyl-carrier protein] + 14 NADPH => 6 Acyl carrier protein + 6 CO2 + 7 H2O + 14 NADP+ + Palmitoyl-ACP (n-C16:0ACP)  (cytosol)
   Genes: WP_018747105.1 and WP_018749191.1 and WP_026262817.1 and WP_026262870.1

41. 3-hydroxy-myristoyl-ACP synthesis (KAS16)
   Dodecanoyl-ACP (n-C12:0ACP) + 2 H+ + Malonyl-[acyl-carrier protein] + NADPH => (R)-3-Hydroxytetradecanoyl-[acyl-carrier protein] + Acyl carrier protein + CO2 + NADP+  (cytosol)
   Genes: WP_018747105.1 and WP_026262817.1

42. Beta-ketoacyl-ACP synthase (2) (KAS15), EC 2.3.1.180
   Acetyl-CoA + H+ + Malonyl-[acyl-carrier protein] => Acetoacetyl-ACP + CO2 + CoA  (cytosol)
   Genes: WP_018746466.1 or WP_018747101.1 or WP_018747105.1

43. Malonyl-ACP decarboxylase (MACPD), EC 4.1.1.87
   H+ + Malonyl-[acyl-carrier protein] => Acetyl-ACP + CO2  (cytosol)
   Genes: WP_018746415.1 or WP_018746466.1 or WP_018747105.1

44. Acetyl-CoA C-acyltransferase (decanoyl-CoA) (r) (ACACT5r), EC 2.3.1.9
   3-Oxododecanoyl-CoA + CoA => Acetyl-CoA + Decanoyl-CoA (n-C10:0CoA)  (cytosol)
   Genes: WP_018747905.1

45. Acyl-CoA dehydrogenase (decanoyl-CoA) (ACOAD4f), EC 1.3.99.3
   Decanoyl-CoA (n-C10:0CoA) + FAD <=> Trans-Dec-2-enoyl-CoA + FADH2  (cytosol)
   Genes: WP_018749112.1 or WP_085951151.1

46. 3-hydroxyacyl-CoA dehydrogenase (3-oxododecanoyl-CoA) (HACD5), EC 1.1.1.35
   3-Oxododecanoyl-CoA + H+ + NADH <=> (S)-3-Hydroxydodecanoyl-CoA + NAD+  (cytosol)
   Genes: WP_018747906.1

47. 3-hydroxyacyl-CoA dehydrogenase (3-oxododecanoyl-CoA) (HACD5i), EC 1.1.1.35
   (S)-3-Hydroxydodecanoyl-CoA + NAD+ => 3-Oxododecanoyl-CoA + H+ + NADH  (cytosol)
   Genes: WP_018748182.1

Genes: WP_018747562.1, WP_018747905.1, WP_018746964.1, WP_018746965.1, WP_018747694.1, WP_018747961.1, WP_018749112.1, WP_085951151.1, WP_018746416.1, WP_018746466.1, WP_018747101.1, WP_018747105.1, WP_018747104.1, WP_018749191.1, WP_026262817.1, WP_026262870.1, WP_018748182.1, WP_018747906.1, WP_018746415.1, WP_018747102.1